A KEGG organism pathway
Organism: Parasphingopyxis algicola (Prokaryotes > Bacteria > Alphaproteobacteria > Parasphingopyxis)
Projected from a reference pathway through KEGG orthologs, so not all of it need apply to this organism.

Reaction sequence 1 (genes listed for only part of it):
(1) L-Aspartate => 4-Phospho-L-aspartate. ATP + L-Aspartate <=> ADP + 4-Phospho-L-aspartate (R00480, EC 2.7.2.4). Catalysed by aspartate kinase: HFP57_07925.
(2) 4-Phospho-L-aspartate => L-Aspartate 4-semialdehyde. L-Aspartate 4-semialdehyde + Orthophosphate + NADP+ <=> 4-Phospho-L-aspartate + NADPH + H+ (R02291, EC 1.2.1.11). Catalysed by aspartate-semialdehyde dehydrogenase: HFP57_04040.
(3) L-Aspartate 4-semialdehyde <=> L-Homoserine. L-Homoserine + NAD+ <=> L-Aspartate 4-semialdehyde + NADH + H+ (R01773, EC 1.1.1.3). Catalysed by homoserine dehydrogenase: HFP57_08330. Alternatively: L-Homoserine + NADP+ <=> L-Aspartate 4-semialdehyde + NADPH + H+ (R01775, EC 1.1.1.3). Catalysed by homoserine dehydrogenase: HFP57_08330.
(4) L-Homoserine <=> O-Succinyl-L-homoserine. Succinyl-CoA + L-Homoserine <=> CoA + O-Succinyl-L-homoserine (R01777, EC 2.3.1.46). Catalysed by homoserine O-acetyltransferase/O-succinyltransferase: HFP57_11655.
(5) O-Succinyl-L-homoserine => L-Cystathionine. O-Succinyl-L-homoserine + L-Cysteine <=> L-Cystathionine + Succinate (R03260, EC 2.5.1.48). Catalysed by cystathionine gamma-synthase: HFP57_01930.
(6) From the product of step 3: L-Homoserine => O-Phospho-L-homoserine. Reaction R01771. No gene is listed for this step.
(7) O-Phospho-L-homoserine => L-Cystathionine. Reaction R13363. No gene is listed for this step.
(8) L-Cystathionine => L-Homocysteine. L-Cystathionine + H2O <=> L-Homocysteine + Ammonia + Pyruvate (R01286, EC 4.4.1.13). Catalysed by cysteine-S-conjugate beta-lyase: metC (HFP57_17105).
(9) L-Homocysteine => L-Methionine. 5-Methyltetrahydrofolate + L-Homocysteine <=> Tetrahydrofolate + L-Methionine (R00946, EC 2.1.1.13). Catalysed by 5-methyltetrahydrofolate--homocysteine methyltransferase: metH (HFP57_08690), HFP57_08695.

Reaction sequence 2:
(1) L-Serine <=> O-Acetyl-L-serine. L-Serine + Acetyl-CoA <=> O-Acetyl-L-serine + CoA (R00586, EC 2.3.1.30). Catalysed by serine O-acetyltransferase: HFP57_06150.
(2) O-Acetyl-L-serine + Hydrogen sulfide => L-Cysteine. O-Acetyl-L-serine + Hydrogen sulfide <=> L-Cysteine + Acetate (R00897, EC 2.5.1.47). Catalysed by cysteine synthase: cysK (HFP57_02710), HFP57_14135, HFP57_15425.

Reaction sequence 3 (genes listed for only part of it):
(1) L-Methionine => S-Adenosyl-L-methionine. Orthophosphate + Diphosphate + S-Adenosyl-L-methionine <=> ATP + L-Methionine + H2O (R00177, EC 2.5.1.6). Catalysed by S-adenosylmethionine synthetase: HFP57_09150.
(2) S-Adenosyl-L-methionine => S-Adenosyl-L-homocysteine. Reaction R04858. No gene is listed for this step.
(3) S-Adenosyl-L-homocysteine => L-Homocysteine. S-Adenosyl-L-homocysteine + H2O <=> Adenosine + L-Homocysteine (R00192, EC 3.13.2.1). Catalysed by adenosylhomocysteinase: HFP57_03930.
(4) L-Serine + L-Homocysteine => L-Cystathionine. Reaction R01290. No gene is listed for this step.

Further reactions:
S-Adenosyl-L-methionine => S-Adenosylmethioninamine. S-Adenosyl-L-methionine + H+ <=> S-Adenosylmethioninamine + CO2 (R00178, EC 4.1.1.50). Catalysed by S-adenosylmethionine decarboxylase: speD (HFP57_07115).
S-Adenosylmethioninamine => 5'-Methylthioadenosine. S-Adenosylmethioninamine + Putrescine <=> 5'-Methylthioadenosine + Spermidine (R01920, EC 2.5.1.16). Catalysed by spermidine synthase: HFP57_07120.
5'-Methylthioadenosine => S-Methyl-5-thio-D-ribose 1-phosphate. 5'-Methylthioadenosine + Orthophosphate <=> Adenine + S-Methyl-5-thio-D-ribose 1-phosphate (R01402, EC 2.4.2.28). Catalysed by 5'-methylthioadenosine phosphorylase: HFP57_14860; purine-nucleoside/S-methyl-5'-thioadenosine phosphorylase / adenosine deaminase: pgeF (HFP57_13835).
L-Methionine => Methanethiol. L-Methionine + H2O <=> Methanethiol + Ammonia + 2-Oxobutanoate (R00654, EC 4.4.1.11). Catalysed by methionine-gamma-lyase: HFP57_13825.
Methanethiol => L-Methionine. O-Acetyl-L-homoserine + Methanethiol <=> L-Methionine + Acetate (R00651, EC 2.5.1.49). Catalysed by O-acetylhomoserine (thiol)-lyase: HFP57_12330.
L-Homoserine => O-Acetyl-L-homoserine. Acetyl-CoA + L-Homoserine <=> CoA + O-Acetyl-L-homoserine (R01776, EC 2.3.1.31). Catalysed by homoserine O-acetyltransferase/O-succinyltransferase: HFP57_11655.
O-Acetyl-L-homoserine => L-Homocysteine. O-Acetyl-L-homoserine + Hydrogen sulfide <=> L-Homocysteine + Acetate (R01287, EC 2.5.1.49). Catalysed by O-acetylhomoserine (thiol)-lyase: HFP57_12330.
O-Acetyl-L-homoserine => L-Homocysteine. O-Acetyl-L-homoserine + Thiosulfate + Thioredoxin + H+ <=> L-Homocysteine + Sulfite + Thioredoxin disulfide + Acetate (R02026). Catalysed by cystathionine gamma-synthase: HFP57_01930; O-acetylhomoserine (thiol)-lyase: HFP57_12330.
O-Acetyl-L-homoserine => L-Cystathionine. O-Acetyl-L-homoserine + L-Cysteine <=> L-Cystathionine + Acetate (R03217, EC 2.5.1.48). Catalysed by cystathionine gamma-synthase: HFP57_01930.
O-Succinyl-L-homoserine => 2-Oxobutanoate. O-Succinyl-L-homoserine + H2O <=> 2-Oxobutanoate + Succinate + Ammonia (R00999, EC 2.5.1.48). Catalysed by cystathionine gamma-synthase: HFP57_01930.
2-Oxobutanoate <=> (S)-2-Aminobutanoate. (S)-2-Aminobutanoate + 2-Oxoglutarate <=> 2-Oxobutanoate + L-Glutamate (R10991, EC 2.6.1.42). Catalysed by branched-chain amino acid aminotransferase: HFP57_00115, HFP57_15015.
(S)-2-Aminobutanoate => gamma-L-Glutamyl-L-2-aminobutyrate. ATP + L-Glutamate + (S)-2-Aminobutanoate <=> ADP + Orthophosphate + gamma-L-Glutamyl-L-2-aminobutyrate (R10993, EC 6.3.2.2). Catalysed by glutamate---cysteine ligase: HFP57_17015.
O-Succinyl-L-homoserine => L-Homocysteine. O-Succinyl-L-homoserine + Hydrogen sulfide <=> L-Homocysteine + Succinate (R01288, EC 2.5.1.48, 2.5.1.-). Catalysed by cystathionine gamma-synthase: HFP57_01930; O-succinylhomoserine sulfhydrylase: HFP57_05590.
L-Cysteine <=> Pyruvate. L-Cysteine + H2O <=> Hydrogen sulfide + Pyruvate + Ammonia (R00782, EC 4.4.1.13). Catalysed by cysteine-S-conjugate beta-lyase: metC.
3-Sulfino-L-alanine => 3-Sulfinylpyruvate. 3-Sulfino-L-alanine + 2-Oxoglutarate <=> 3-Sulfinylpyruvate + L-Glutamate (R02619, EC 2.6.1.1). Catalysed by aspartate aminotransferase: HFP57_09750.
Mercaptopyruvate => Pyruvate. Mercaptopyruvate + Thioredoxin <=> Hydrogen sulfide + Pyruvate + Thioredoxin disulfide (R03105, EC 2.8.1.2). Catalysed by thiosulfate/3-mercaptopyruvate sulfurtransferase: sseA (HFP57_17100).
L-Cysteine <=> Mercaptopyruvate. L-Cysteine + 2-Oxoglutarate <=> Mercaptopyruvate + Glutamate (R00896, EC 2.6.1.1). Catalysed by aspartate aminotransferase: HFP57_09750.
L-Cysteate <=> 3-Sulfopyruvate. L-Cysteate + 2-Oxoglutarate <=> 3-Sulfopyruvate + L-Glutamate (R02433, EC 2.6.1.1). Catalysed by aspartate aminotransferase: HFP57_09750.
L-Cystine => Thiocysteine. L-Cystine + H2O <=> Pyruvate + Ammonia + Thiocysteine (R02408, EC 4.4.1.13). Catalysed by cysteine-S-conjugate beta-lyase: metC.
O-Phospho-L-serine <=> 3-Phosphonooxypyruvate. O-Phospho-L-serine + 2-Oxoglutarate <=> 3-Phosphonooxypyruvate + L-Glutamate (R04173, EC 2.6.1.52). Catalysed by phosphoserine aminotransferase: HFP57_08105.
3-Phosphonooxypyruvate <=> 3-Phospho-D-glycerate. 3-Phospho-D-glycerate + NAD+ <=> 3-Phosphonooxypyruvate + NADH + H+ (R01513, EC 1.1.1.95). Catalysed by D-3-phosphoglycerate dehydrogenase / 2-oxoglutarate reductase: HFP57_08110.
O-Phospho-L-serine => L-Cysteine. O-Phospho-L-serine + Hydrogen sulfide <=> L-Cysteine + Orthophosphate (R07274, EC 2.5.1.47). Catalysed by cysteine synthase: cysK, HFP57_14135, HFP57_15425.
L-Methionine S-oxide => L-Methionine. L-Methionine + Thioredoxin disulfide + H2O <=> L-Methionine S-oxide + Thioredoxin (R02025, EC 1.8.4.14). Catalysed by L-methionine (R)-S-oxide reductase: HFP57_14960.
(2R)-3-Sulfolactate <=> 3-Sulfopyruvate. (2R)-3-Sulfolactate + NAD+ <=> 3-Sulfopyruvate + NADH + H+ (R07136, EC 1.1.1.37). Catalysed by malate dehydrogenase: mdh (HFP57_08820).

This pathway is Cysteine and methionine metabolism - Parasphingopyxis algicola.
KEGG pathway palg00270
Class: Metabolism > Amino acid metabolism

Modules complete in this genome:
Cysteine biosynthesis, serine => cysteine (M00021)
Methionine biosynthesis, aspartate => homoserine => methionine (M00017)
